Organism: Lotus japonicus
Source: MapMan bin assignment (PLAZA 5.0)

Genes assigned to this bin (2):
- Lj1g0022473
- Lj2g0009991

MapMan bin: Protein modification > lipidation > Cys-linked prenylation > type-I protein prenyltransferase heterodimer > subunit beta
Identifier: 18.3.2.1.2
Parent bin: Protein modification > lipidation > Cys-linked prenylation > type-I protein prenyltransferase heterodimer
